Tetrahydrofolate interconversion in Paenibacillus validus

Class: One-carbon metabolism. Proteins placed by automatic annotation (unreviewed entries).

Member: glycine hydroxymethyltransferase (EC 2.1.2.1). Genes: glyA (GNP93_17235, A0A7X2ZDT5)
  (6R)-5,10-methylene-5,6,7,8-tetrahydrofolate + glycine + H2O = (6S)-5,6,7,8-tetrahydrofolate + L-serine [RHEA:15481]
Member: methenyltetrahydrofolate cyclohydrolase (EC 3.5.4.9); methylenetetrahydrofolate dehydrogenase (NADP(+)) (EC 1.5.1.5). Genes: folD (GNP93_13110, A0A7X2ZAZ4)
  (6R)-5,10-methenyltetrahydrofolate + H2O = (6R)-10-formyltetrahydrofolate + H(+) [RHEA:23700]
  (6R)-5,10-methylene-5,6,7,8-tetrahydrofolate + NADP(+) = (6R)-5,10-methenyltetrahydrofolate + NADPH [RHEA:22812]
Other members. Genes: GNP93_24090 (A0A7X2ZF00)
